RNA biosynthesis > transcriptional regulation > bZIP  transcription factor superfamily
Solanum tuberosum, MapMan bin assignment (PLAZA 5.0)

Identifier: 15.5.4
Parent bin: RNA biosynthesis > transcriptional regulation
Child terms with annotated genes: RNA biosynthesis > transcriptional regulation > bZIP  transcription factor superfamily > transcription factor (bZIP) (59); RNA biosynthesis > transcriptional regulation > bZIP  transcription factor superfamily > transcription factor (DOG) (12); RNA biosynthesis > transcriptional regulation > bZIP  transcription factor superfamily > transcription factor (HY5) (1); RNA biosynthesis > transcriptional regulation > bZIP  transcription factor superfamily > TGA transcription factor activity (16)

RNA biosynthesis > transcriptional regulation > bZIP  transcription factor superfamily > transcription factor (bZIP) (59):
LOC102585909 LOC102596569 PGSC0003DMG400039556 LOC102591673 LOC102587145 PGSC0003DMG400011944 LOC107061206 LOC102593731 LOC102597029 PGSC0003DMG400035130 LOC102595254 LOC102591302 PGSC0003DMG400004916 LOC102586953 LOC102599645 LOC102579619 LOC102579710 LOC102599163 LOC102602332 LOC102583727 LOC102595204 LOC102588100 PGSC0003DMG400022706 PGSC0003DMG400037194 LOC102586775
LOC102581652 LOC102584143 PGSC0003DMG400016906 PGSC0003DMG400002660 LOC102597983 LOC102594411 PGSC0003DMG400029118 LOC102600966 LOC102602634 LOC102594601 LOC102598221 LOC102597510 LOC102581906 LOC102588526 PGSC0003DMG400028166 LOC102588102 LOC102583487 LOC102582552 PGSC0003DMG402002771 LOC102603725 LOC102600815 LOC102579732 LOC102577461 PGSC0003DMG400039444 LOC102598733
PGSC0003DMG400012436 LOC102603174 PGSC0003DMG400007208 PGSC0003DMG400018469 PGSC0003DMG400042745 LOC107061261 LOC102591655 LOC102603593 LOC102578627

RNA biosynthesis > transcriptional regulation > bZIP  transcription factor superfamily > transcription factor (DOG) (12):
- LOC102579024 (transcription factor TGA6-like)
- LOC102588234 (transcription factor TGA7-like)
- LOC102590800 (transcription factor HBP-1b(c38)-like)
- LOC102605559 (transcription factor TGA1-like)
- LOC107058964 (transcription factor HBP-1b(c38)-like)
- LOC107059092 (transcription factor TGA6-like)
- LOC107062767 (transcription factor HBP-1b(c38)-like)
- PGSC0003DMG400007068
- PGSC0003DMG400010193
- PGSC0003DMG400015337
- PGSC0003DMG400023327
- PGSC0003DMG400028482

RNA biosynthesis > transcriptional regulation > bZIP  transcription factor superfamily > transcription factor (HY5) (1):
- LOC102588526 (transcription factor HY5)

RNA biosynthesis > transcriptional regulation > bZIP  transcription factor superfamily > TGA transcription factor activity (16):
LOC102578225, LOC102578656, LOC102589177, LOC102589242, LOC102589942, LOC102593688, LOC102595090, LOC102596778, LOC102603071, LOC102605180, PGSC0003DMG400006345, PGSC0003DMG400009449, PGSC0003DMG400011430, PGSC0003DMG400012792, PGSC0003DMG400026364, PGSC0003DMG402023696
